AMP biosynthesis via salvage pathway in Clostridium cellulovorans 743B

Class: Purine metabolism. Proteins placed by automatic annotation (unreviewed entries).

Sub-pathway: AMP from ADP
Step 1 of 1: adenylate kinase (EC 2.7.4.3). Genes: adk (Clocel_3712, D9SX79)
  AMP + ATP = 2 ADP [RHEA:12973]

Sub-pathway: AMP from adenine
Step 1 of 1: adenine phosphoribosyltransferase (EC 2.4.2.7). Genes: apt (Clocel_2072, D9SMU9)
  AMP + diphosphate = 5-phospho-alpha-D-ribose 1-diphosphate + adenine [RHEA:16609]
